MapMan bin: Protein homeostasis > protein quality control > plastidial Hsp70 chaperone system
Species: Zea mays
Database: MapMan bin assignment (PLAZA 5.0)
Identifier: 19.1.4
Parent bin: Protein homeostasis > protein quality control
Child terms with annotated genes: Protein homeostasis > protein quality control > plastidial Hsp70 chaperone system > chaperone (cpHsc70) (3); Protein homeostasis > protein quality control > plastidial Hsp70 chaperone system > co-chaperone (Hsp40) (5); Protein homeostasis > protein quality control > plastidial Hsp70 chaperone system > nucleotide exchange factor (CGE) (4)

Protein homeostasis > protein quality control > plastidial Hsp70 chaperone system > chaperone (cpHsc70) (3):
- LOC100280354 (uncharacterized LOC100280354)
- LOC103625973 (stromal 70 kDa heat shock-related protein, chloroplastic)
- LOC103650436 (stromal 70 kDa heat shock-related protein, chloroplastic-like)

Protein homeostasis > protein quality control > plastidial Hsp70 chaperone system > co-chaperone (Hsp40) (5):
- LOC100382361 (Chaperone protein dnaJ A6 chloroplastic)
- LOC100280316 (uncharacterized LOC100280316)
- LOC100382193 (uncharacterized LOC100382193)
- LOC103641303 (chaperone protein dnaJ A7A, chloroplastic)
- LOC100191825 (uncharacterized LOC100191825)

Protein homeostasis > protein quality control > plastidial Hsp70 chaperone system > nucleotide exchange factor (CGE) (4):
- LOC100217168 (uncharacterized LOC100217168)
- LOC100284812 (GrpE-like)
- LOC103641649 (protein GrpE)
- LOC103648642 (protein GrpE)
